Organism: Hydrogenobaculum sp. 3684, genome GCF_000213785.1 (Aquificota); 7 of 8 orthologous groups of one pathway present.

- UbiE, Ubiquinone/menaquinone biosynthesis C-methylase UbiE/MenG (COG2226): HYD3684_RS04630 (WP_015419523.1, 203 aa), HYD3684_RS05725 (WP_015419727.1, 208 aa), HYD3684_RS06760 (WP_015419918.1, 220 aa)
- BioW, Pimeloyl-CoA synthetase (COG1424; EC 6.2.1.14): HYD3684_RS04035 (WP_015419412.1, 240 aa)
- BioF, 7-keto-8-aminopelargonate synthetase (COG0156; EC 2.3.1.47): HYD3684_RS02640 (WP_015419145.1, 372 aa)
- BioA, Adenosylmethionine-8-amino-7-oxononanoate aminotransferase (COG0161; EC 2.6.1.62): HYD3684_RS02425 (WP_015419104.1, 444 aa)
- BioD, Dethiobiotin synthetase (COG0132; EC 6.3.3.3): HYD3684_RS02535 (WP_015419125.1, 221 aa)
- BioB, Biotin synthase (COG0502; EC 2.8.1.6): HYD3684_RS04960 (WP_015419585.1, 331 aa)
- BirA2, Biotin-protein ligase (COG0340; EC 6.3.4.15): HYD3684_RS01025 (WP_015418841.1, 237 aa)
Not found in this genome: CypX (COG2124)

Pathway or system: Biotin biosynthesis.
